MapMan bin: Chromatin organisation > histone chaperone activities > HIRA histone chaperone complex > component UBN
Species: Physcomitrium patens
Database: MapMan bin assignment (MapMan store resource 542)
Identifier: 12.2.3.2
Parent bin: Chromatin organisation > histone chaperone activities > HIRA histone chaperone complex

Genes assigned to this bin (2):
- pp3c3_8000v3.1
- pp3c13_4490v3.1
